Gut microbiome atlas model msp_1100: Folate biosynthesis
Organism: unclassified Clostridiales 5 (metagenomic species pangenome msp_1100)
3 reactions.
The model file names no subsystems; reactions are grouped by the subsystem or pathway that their identifiers have in BiGG, VMH, KEGG or MetaCyc, so a group may be only a fragment of its pathway.

1. Tetrahydrofolate:L-glutamate gamma-ligase (ADP-forming) (rxn00689), EC 6.3.2.17
   ATP + L-Glutamate + Tetrahydrofolate -> ADP + Phosphate + H+ + THF-L-glutamate  (cytosol)

2. 7,8-dihydropteroate:L-glutamate ligase (ADP-forming) (rxn01603), EC 6.3.2.12, 6.3.2.17
   ATP + L-Glutamate + Dihydropteroate -> ADP + Phosphate + H+ + Dihydrofolate  (cytosol)

3. 2-Amino-4-hydroxy-6-(erythro-1,2,3-trihydroxypropyl) (rxn03167), EC 3.1.3.1
   3 H2O + 7,8-Dihydroneopterin 3'-triphosphate -> 3 Phosphate + 3 H+ + Dihydroneopterin  (cytosol)